AGORA2 Bacillus thuringiensis HD571: Glycerophospholipid metabolism (part 1 of 2)
Organism: Bacillus thuringiensis HD571
188 reactions and 36 genes.

- 1,2-Dianteisoheptadecanoyl-sn-glycerol + UDPglucose ⇌ H+ + Monoglucosyl-1,2 dianteisoheptadecanoylglycerol + UDP in the cytosol. anteisoheptadecanoyl-UDP-glucosyltransferase (monoglucosyl), encoded by Bacillus_thuringiensis_HD571__.RAST.CDS.3636.
- Monoglucosyl-1,2 dianteisoheptadecanoylglycerol + UDPglucose ⇌ Diglucosyl-1,2 dianteisoheptadecanoylglycerol + H+ + UDP in the cytosol. anteisoheptadecanoyl-UDP-glucosyltransferase (diglucosyl), encoded by Bacillus_thuringiensis_HD571__.RAST.CDS.3636.
- 14-methyl-hexa-decanoyl-ACP + CoA ⇌ acyl carrier protein + fa12coa,Anteiso-C17:0 CoA Anteisoheptadecanoyl-CoA in the cytosol. 14-methyl-hexa-decanoyl-ACP[acyl-carrier-protein] transferase (EC 2.3.1.180), encoded by Bacillus_thuringiensis_HD571__.RAST.CDS.1514.
- 2-methylbutanoyl-CoA(4-) + acyl carrier protein ⇌ 2-methylbutanoyl-ACP,2-methylbutyryl-ACP + CoA in the cytosol. 2-methylbutanoyl-CoA[acyl-carrier-protein] transferase (EC 2.3.1.180), encoded by Bacillus_thuringiensis_HD571__.RAST.CDS.1514.
- 12-methyl-tetra-decanoyl-ACP + CoA ⇌ acyl carrier protein + fa4coa,Anteiso-C15:0 CoA Anteisopentadecanoyl-CoA in the cytosol. 12-methyl-tetra-decanoyl-ACP[acyl-carrier-protein] transferase (EC 2.3.1.180), encoded by Bacillus_thuringiensis_HD571__.RAST.CDS.1514.
- acyl carrier protein + isobutyryl-CoA(4-) ⇌ 2-methylpropionyl-ACP,isobutyryl-ACP + CoA in the cytosol. 2-methylpropionyl-CoA[acyl-carrier-protein] transferase (EC 2.3.1.180), encoded by Bacillus_thuringiensis_HD571__.RAST.CDS.1514.
- 14-methyl-pentadecanoyl-ACP + CoA ⇌ acyl carrier protein + fa6coa,Iso-C16:0 CoA Isohexadecanoyl-CoA in the cytosol. 14-methyl-pentadecanoyl-ACP[acyl-carrier-protein] transferase (EC 2.3.1.180), encoded by Bacillus_thuringiensis_HD571__.RAST.CDS.1514.
- 15-methyl-hexa-decanoyl-ACP + CoA ⇌ acyl carrier protein + fa11coa, Iso-C17:0 CoA Isoheptadecanoyl-CoA in the cytosol. 15-methyl-hexa-decanoyl-ACP[acyl-carrier-protein] transferase (EC 2.3.1.180), encoded by Bacillus_thuringiensis_HD571__.RAST.CDS.1514.
- 13-methyl-tetra-decanoyl-ACP + CoA ⇌ acyl carrier protein + fa3coa,Iso-C15:0 CoA Isopentadecanoyl-CoA in the cytosol. 13-methyl-tetra-decanoyl-ACP[acyl-carrier-protein] transferase (EC 2.3.1.180), encoded by Bacillus_thuringiensis_HD571__.RAST.CDS.1514.
- 12-methyl-tridecanoyl-ACP + CoA ⇌ acyl carrier protein + fa1coa,Iso-C14:0 CoA Isotetradecanoyl-CoA in the cytosol. 12-methyl-tridecanoyl-ACP[acyl-carrier-protein] transferase (EC 2.3.1.180), encoded by Bacillus_thuringiensis_HD571__.RAST.CDS.1514.
- acyl carrier protein + Isovaleryl-CoA ⇌ 3-methylbutanoyl-ACP,isovaleryl-ACP + CoA in the cytosol. 3-methylbutanoyl-CoA[acyl-carrier-protein] transferase (EC 2.3.1.180), encoded by Bacillus_thuringiensis_HD571__.RAST.CDS.1514.
- CoA + Palmitoyl-ACP (n-C16:0ACP) ⇌ acyl carrier protein + Palmitoyl-CoA (n-C16:0CoA) in the cytosol. hexadecanoyl-ACP[acyl-carrier-protein] transferase (EC 2.3.1.180), encoded by Bacillus_thuringiensis_HD571__.RAST.CDS.1514.
- CoA + Octadecanoyl-ACP (n-C18:0ACP) ⇌ acyl carrier protein + Stearoyl-CoA (n-C18:0CoA) in the cytosol. stearyl-ACP[acyl-carrier-protein] transferase (EC 2.3.1.180), encoded by Bacillus_thuringiensis_HD571__.RAST.CDS.1514.
- CoA + Myristoyl-ACP (n-C14:0ACP) ⇌ acyl carrier protein + Tetradecanoyl-CoA (n-C14:0CoA) in the cytosol. tetradecanoyl-ACP[acyl-carrier-protein] transferase (EC 2.3.1.180), encoded by Bacillus_thuringiensis_HD571__.RAST.CDS.1514.
- 1-tetradecanoyl-sn-glycerol 3-phosphate + Tetradecanoyl-CoA (n-C14:0CoA) → CoA + 1,2-ditetradecanoyl-sn-glycerol 3-phosphate in the cytosol. myristoyl-1-acylglycerol-3-phosphate O-acyltransferase (EC 2.3.1.51), encoded by Bacillus_thuringiensis_HD571__.RAST.CDS.3376 or Bacillus_thuringiensis_HD571__.RAST.CDS.5328.
- CTP + H+ + 1,2-ditetradecanoyl-sn-glycerol 3-phosphate → CDP-1,2-ditetradecanoylglycerol + Diphosphate in the cytosol. CDP-diacylglycerol synthetase (n-C14:0) (EC 2.7.7.41), encoded by Bacillus_thuringiensis_HD571__.RAST.CDS.1484.
- CDP-1,2-ditetradecanoylglycerol + Glycerol 3-phosphate → CMP + H+ + Phosphatidylglycerophosphate (ditetradecanoyl, n-C14:0) in the cytosol. Phosphatidylglycerol synthase (n-C14:0) (EC 2.7.8.5), encoded by Bacillus_thuringiensis_HD571__.RAST.CDS.1442.
- H2O + Phosphatidylglycerophosphate (ditetradecanoyl, n-C14:0) → Phosphatidylglycerol (ditetradecanoyl, n-C14:0) + phosphate in the cytosol. phosphatidylglycerol phosphate phosphatase (n-C14:0) (EC 3.1.3.27), encoded by Bacillus_thuringiensis_HD571__.RAST.CDS.4426 or Bacillus_thuringiensis_HD571__.RAST.CDS.2452 or Bacillus_thuringiensis_HD571__.RAST.CDS.5393.
- 2 Phosphatidylglycerol (ditetradecanoyl, n-C14:0) ⇌ cardiolipin (tetratetradecanoyl, n-C14:0) + Glycerol in the cytosol. myristoyl-cardiolipin synthase (EC 2.7.8.-), encoded by Bacillus_thuringiensis_HD571__.RAST.CDS.3760 or Bacillus_thuringiensis_HD571__.RAST.CDS.5123 or Bacillus_thuringiensis_HD571__.RAST.CDS.3026 or Bacillus_thuringiensis_HD571__.RAST.CDS.4879 or Bacillus_thuringiensis_HD571__.RAST.CDS.4307.
- 2 Phosphatidylglycerol (dihexadecanoyl, n-C16:0) ⇌ cardiolipin (tetrahexadecanoyl, n-C16:0) + Glycerol in the cytosol. palmitoyl-cardiolipin synthase (EC 2.7.8.-), encoded by Bacillus_thuringiensis_HD571__.RAST.CDS.4879 or Bacillus_thuringiensis_HD571__.RAST.CDS.4307 or Bacillus_thuringiensis_HD571__.RAST.CDS.3760 or Bacillus_thuringiensis_HD571__.RAST.CDS.5123 or Bacillus_thuringiensis_HD571__.RAST.CDS.3026.
- 2 Phosphatidylglycerol (dioctadecanoyl, n-C18:0) ⇌ cardiolipin (tetraoctadecanoyl, n-C18:0) + Glycerol in the cytosol. stearoyl-cardiolipin synthase (EC 2.7.8.-), encoded by Bacillus_thuringiensis_HD571__.RAST.CDS.4307 or Bacillus_thuringiensis_HD571__.RAST.CDS.4879 or Bacillus_thuringiensis_HD571__.RAST.CDS.3760 or Bacillus_thuringiensis_HD571__.RAST.CDS.5123 or Bacillus_thuringiensis_HD571__.RAST.CDS.3026.
- 2 Phosphatidylglycerol (12-methyl-tetradecanoyl, anteiso-C15) ⇌ cardiolipin (12-methyl-tetradecanoyl, anteiso-C15) + Glycerol in the cytosol. anteisopentadecanoyl-cardiolipin synthase (EC 2.7.8.-), encoded by Bacillus_thuringiensis_HD571__.RAST.CDS.4879 or Bacillus_thuringiensis_HD571__.RAST.CDS.4307 or Bacillus_thuringiensis_HD571__.RAST.CDS.5123 or Bacillus_thuringiensis_HD571__.RAST.CDS.3026 or Bacillus_thuringiensis_HD571__.RAST.CDS.3760.
- 2 Phosphatidylglycerol (14-methyl-hexadecanoyl, anteiso-C17) ⇌ cardiolipin (14-methyl-hexadecanoyl, anteiso-C17) + Glycerol in the cytosol. anteisoheptadecanoyl-cardiolipin synthase (EC 2.7.8.-), encoded by Bacillus_thuringiensis_HD571__.RAST.CDS.4879 or Bacillus_thuringiensis_HD571__.RAST.CDS.4307 or Bacillus_thuringiensis_HD571__.RAST.CDS.3026 or Bacillus_thuringiensis_HD571__.RAST.CDS.5123 or Bacillus_thuringiensis_HD571__.RAST.CDS.3760.
- 2 Phosphatidylglycerol (12-methyltridecanoyl, iso-C14) ⇌ cardiolipin (12-methyl-tridecanoyl, iso-C14) + Glycerol in the cytosol. isotetradecanoyl-cardiolipin synthase (EC 2.7.8.-), encoded by Bacillus_thuringiensis_HD571__.RAST.CDS.4307 or Bacillus_thuringiensis_HD571__.RAST.CDS.4879 or Bacillus_thuringiensis_HD571__.RAST.CDS.3760 or Bacillus_thuringiensis_HD571__.RAST.CDS.5123 or Bacillus_thuringiensis_HD571__.RAST.CDS.3026.
- 2 Phosphatidylglycerol (13-methyltetradecanoyl, iso-C15) ⇌ cardiolipin (13-methyl-tetradecanoyl, iso-C15) + Glycerol in the cytosol. isopentadecanoyl-cardiolipin synthase (EC 2.7.8.-), encoded by Bacillus_thuringiensis_HD571__.RAST.CDS.3760 or Bacillus_thuringiensis_HD571__.RAST.CDS.3026 or Bacillus_thuringiensis_HD571__.RAST.CDS.5123 or Bacillus_thuringiensis_HD571__.RAST.CDS.4307 or Bacillus_thuringiensis_HD571__.RAST.CDS.4879.
- 2 Phosphatidylglycerol (14-methylpentadecanoyl, iso-C16) ⇌ cardiolipin (14-methyl-pentadecanoyl, iso-C16) + Glycerol in the cytosol. isohexadecanoyl-cardiolipin synthase (EC 2.7.8.-), encoded by Bacillus_thuringiensis_HD571__.RAST.CDS.3760 or Bacillus_thuringiensis_HD571__.RAST.CDS.5123 or Bacillus_thuringiensis_HD571__.RAST.CDS.3026 or Bacillus_thuringiensis_HD571__.RAST.CDS.4307 or Bacillus_thuringiensis_HD571__.RAST.CDS.4879.
- 2 Phosphatidylglycerol (15-methyl-hexadecanoyl, iso-C17) ⇌ cardiolipin (15-methyl-hexadecanoyl, iso-C17) + Glycerol in the cytosol. isoheptadecanoyl-cardiolipin synthase (EC 2.7.8.-), encoded by Bacillus_thuringiensis_HD571__.RAST.CDS.3760 or Bacillus_thuringiensis_HD571__.RAST.CDS.3026 or Bacillus_thuringiensis_HD571__.RAST.CDS.5123 or Bacillus_thuringiensis_HD571__.RAST.CDS.4307 or Bacillus_thuringiensis_HD571__.RAST.CDS.4879.
- ATP + Glycerol → ADP + Glycerol 3-phosphate + H+ in the cytosol. Glycerol Kinase (EC 2.7.1.30), encoded by Bacillus_thuringiensis_HD571__.RAST.CDS.4145.
- Dodecanoyl-ACP (n-C12:0ACP) + Glycerol 3-phosphate → 1-acyl-sn-glycerol 3-phosphate(2-) + acyl carrier protein in the cytosol. glycerol-3-phosphate acyltransferase (C12:0) (EC 2.3.1.15), encoded by Bacillus_thuringiensis_HD571__.RAST.CDS.1515 and Bacillus_thuringiensis_HD571__.RAST.CDS.1261.
- 1-acyl-sn-glycerol 3-phosphate(2-) + Dodecanoyl-ACP (n-C12:0ACP) → acyl carrier protein + 1,2-didodecanoyl-sn-glycerol 3-phosphate in the cytosol. 1-tetradecanoyl-sn-glycerol 3-phosphate O-acyltransferase (n-C12:0) (EC 2.3.1.51), encoded by Bacillus_thuringiensis_HD571__.RAST.CDS.5328 or Bacillus_thuringiensis_HD571__.RAST.CDS.3376.
- CTP + H+ + 1,2-didodecanoyl-sn-glycerol 3-phosphate → CDP-1,2-didodecanoylglycerol + Diphosphate in the cytosol. CDP-diacylglycerol synthetase (n-C12:0) (EC 2.7.7.41), encoded by Bacillus_thuringiensis_HD571__.RAST.CDS.1484.
- CDP-1,2-didodecanoylglycerol + Glycerol 3-phosphate → CMP + H+ + Phosphatidylglycerophosphate (didodecanoyl, n-C12:0) in the cytosol. Phosphatidylglycerol synthase (n-C12:0) (EC 2.7.8.5), encoded by Bacillus_thuringiensis_HD571__.RAST.CDS.1442.
- H2O + Phosphatidylglycerophosphate (didodecanoyl, n-C12:0) → Phosphatidylglycerol (didodecanoyl, n-C12:0) + phosphate in the cytosol. phosphatidylglycerol phosphate phosphatase (n-C14:0) (EC 3.1.3.27), encoded by Bacillus_thuringiensis_HD571__.RAST.CDS.4426 or Bacillus_thuringiensis_HD571__.RAST.CDS.5393 or Bacillus_thuringiensis_HD571__.RAST.CDS.2452.
- CDP-1,2-didodecanoylglycerol + L-serine → CMP + H+ + phosphatidylserine (didodecanoyl, n-C12:0) in the cytosol. Phosphatidylserine syntase (n-C12:0) (EC 2.7.8.8), encoded by Bacillus_thuringiensis_HD571__.RAST.CDS.4553 or Bacillus_thuringiensis_HD571__.RAST.CDS.4076.
- H+ + phosphatidylserine (didodecanoyl, n-C12:0) → CO2 + phosphatidylethanolamine (didodecanoyl, n-C12:0) in the cytosol. Phosphatidylserine decarboxylase (n-C12:0) (EC 4.1.1.65), encoded by Bacillus_thuringiensis_HD571__.RAST.CDS.2005.
- 1-acyl-sn-glycerol 3-phosphate(2-) + H2O → laurate + Glycerol 3-phosphate + H+ in the cytosol. Lysophospholipase L1 (2-acylglycerophosphotidate, n-C12:0) (EC 3.1.1.5), encoded by Bacillus_thuringiensis_HD571__.RAST.CDS.2450 or Bacillus_thuringiensis_HD571__.RAST.CDS.4935.
- Glycerol 3-phosphate + Myristoyl-ACP (n-C14:0ACP) → 1-tetradecanoyl-sn-glycerol 3-phosphate + acyl carrier protein in the cytosol. glycerol-3-phosphate acyltransferase (C14:0) (EC 2.3.1.15), encoded by Bacillus_thuringiensis_HD571__.RAST.CDS.1261 and Bacillus_thuringiensis_HD571__.RAST.CDS.1515.
- 1-tetradecanoyl-sn-glycerol 3-phosphate + Myristoyl-ACP (n-C14:0ACP) → acyl carrier protein + 1,2-ditetradecanoyl-sn-glycerol 3-phosphate in the cytosol. 1-tetradecanoyl-sn-glycerol 3-phosphate O-acyltransferase (n-C14:0) (EC 2.3.1.51), encoded by Bacillus_thuringiensis_HD571__.RAST.CDS.5328 or Bacillus_thuringiensis_HD571__.RAST.CDS.3376.
- 1-tetradecanoyl-sn-glycerol 3-phosphate + H2O → Glycerol 3-phosphate + H+ + tetradecanoate (n-C14:0) in the cytosol. Lysophospholipase L1 (2-acylglycerophosphotidate, n-C14:0) (EC 3.1.1.5), encoded by Bacillus_thuringiensis_HD571__.RAST.CDS.2450 or Bacillus_thuringiensis_HD571__.RAST.CDS.4935.
- Glycerol 3-phosphate + cis-tetradec-7-enoyl-[acyl-carrier protein] (n-C14:1) → 1-tetradec-7-enoyl-sn-glycerol 3-phosphate + acyl carrier protein in the cytosol. glycerol-3-phosphate acyltransferase (C14:1) (EC 2.3.1.15), encoded by Bacillus_thuringiensis_HD571__.RAST.CDS.1261 and Bacillus_thuringiensis_HD571__.RAST.CDS.1515.
- 1-tetradec-7-enoyl-sn-glycerol 3-phosphate + cis-tetradec-7-enoyl-[acyl-carrier protein] (n-C14:1) → acyl carrier protein + 1,2-ditetradec-7-enoyl-sn-glycerol 3-phosphate in the cytosol. 1-tetradec-7-enoyl-sn-glycerol 3-phosphate O-acyltransferase (n-C14:1) (EC 2.3.1.51), encoded by Bacillus_thuringiensis_HD571__.RAST.CDS.5328 or Bacillus_thuringiensis_HD571__.RAST.CDS.3376.
- CTP + H+ + 1,2-ditetradec-7-enoyl-sn-glycerol 3-phosphate → CDP-1,2-ditetradec-7-enoylglycerol + Diphosphate in the cytosol. CDP-diacylglycerol synthetase (n-C14:1) (EC 2.7.7.41), encoded by Bacillus_thuringiensis_HD571__.RAST.CDS.1484.
- CDP-1,2-ditetradec-7-enoylglycerol + Glycerol 3-phosphate → CMP + H+ + Phosphatidylglycerophosphate (ditetradec-7-enoyl, n-C14:1) in the cytosol. Phosphatidylglycerol synthase (n-C14:1) (EC 2.7.8.5), encoded by Bacillus_thuringiensis_HD571__.RAST.CDS.1442.
- H2O + Phosphatidylglycerophosphate (ditetradec-7-enoyl, n-C14:1) → Phosphatidylglycerol (ditetradec-7-enoyl, n-C14:1) + phosphate in the cytosol. phosphatidylglycerol phosphate phosphatase (n-C14:1) (EC 3.1.3.27), encoded by Bacillus_thuringiensis_HD571__.RAST.CDS.4426 or Bacillus_thuringiensis_HD571__.RAST.CDS.2452 or Bacillus_thuringiensis_HD571__.RAST.CDS.5393.
- CDP-1,2-ditetradec-7-enoylglycerol + L-serine → CMP + H+ + phosphatidylserine (ditetradec-7-enoyl, n-C14:1) in the cytosol. Phosphatidylserine syntase (n-C14:1) (EC 2.7.8.8), encoded by Bacillus_thuringiensis_HD571__.RAST.CDS.4553 or Bacillus_thuringiensis_HD571__.RAST.CDS.4076.
- H+ + phosphatidylserine (ditetradec-7-enoyl, n-C14:1) → CO2 + phosphatidylethanolamine (ditetradec-7-enoyl, n-C14:1) in the cytosol. Phosphatidylserine decarboxylase (n-C14:1) (EC 4.1.1.65), encoded by Bacillus_thuringiensis_HD571__.RAST.CDS.2005.
- 1-tetradec-7-enoyl-sn-glycerol 3-phosphate + H2O → Glycerol 3-phosphate + H+ + tetradecenoate (n-C14:1) in the cytosol. Lysophospholipase L1 (2-acylglycerophosphotidate, n-C14:1) (EC 3.1.1.5), encoded by Bacillus_thuringiensis_HD571__.RAST.CDS.4935 or Bacillus_thuringiensis_HD571__.RAST.CDS.2450.
- Glycerol 3-phosphate + Palmitoyl-ACP (n-C16:0ACP) → 1-hexadecanoyl-sn-glycerol 3-phosphate + acyl carrier protein in the cytosol. glycerol-3-phosphate acyltransferase (C16:0) (EC 2.3.1.15), encoded by Bacillus_thuringiensis_HD571__.RAST.CDS.1515 and Bacillus_thuringiensis_HD571__.RAST.CDS.1261.
- 1-hexadecanoyl-sn-glycerol 3-phosphate + Palmitoyl-CoA (n-C16:0CoA) → CoA + 1,2-dihexadecanoyl-sn-glycerol 3-phosphate in the cytosol. palmitoyl-1-acylglycerol-3-phosphate O-acyltransferase (EC 2.3.1.51), encoded by Bacillus_thuringiensis_HD571__.RAST.CDS.5328 or Bacillus_thuringiensis_HD571__.RAST.CDS.3376.
- CTP + H+ + 1,2-dihexadecanoyl-sn-glycerol 3-phosphate → CDP-1,2-dihexadecanoylglycerol + Diphosphate in the cytosol. CDP-diacylglycerol synthetase (n-C16:0) (EC 2.7.7.41), encoded by Bacillus_thuringiensis_HD571__.RAST.CDS.1484.
- CDP-1,2-dihexadecanoylglycerol + Glycerol 3-phosphate → CMP + H+ + Phosphatidylglycerophosphate (dihexadecanoyl, n-C16:0) in the cytosol. Phosphatidylglycerol synthase (n-C16:0) (EC 2.7.8.5), encoded by Bacillus_thuringiensis_HD571__.RAST.CDS.1442.
- H2O + Phosphatidylglycerophosphate (dihexadecanoyl, n-C16:0) → Phosphatidylglycerol (dihexadecanoyl, n-C16:0) + phosphate in the cytosol. phosphatidylglycerol phosphate phosphatase (n-C16:0) (EC 3.1.3.27), encoded by Bacillus_thuringiensis_HD571__.RAST.CDS.5393 or Bacillus_thuringiensis_HD571__.RAST.CDS.2452 or Bacillus_thuringiensis_HD571__.RAST.CDS.4426.
- CDP-1,2-dihexadecanoylglycerol + L-serine → CMP + H+ + phosphatidylserine (dihexadecanoyl, n-C16:0) in the cytosol. Phosphatidylserine syntase (n-C16:0) (EC 2.7.8.8), encoded by Bacillus_thuringiensis_HD571__.RAST.CDS.4076 or Bacillus_thuringiensis_HD571__.RAST.CDS.4553.
- H+ + phosphatidylserine (dihexadecanoyl, n-C16:0) → CO2 + phosphatidylethanolamine (dihexadecanoyl, n-C16:0) in the cytosol. Phosphatidylserine decarboxylase (n-C16:0) (EC 4.1.1.65), encoded by Bacillus_thuringiensis_HD571__.RAST.CDS.2005.
- 1-hexadecanoyl-sn-glycerol 3-phosphate + Palmitoyl-ACP (n-C16:0ACP) → acyl carrier protein + 1,2-dihexadecanoyl-sn-glycerol 3-phosphate in the cytosol. 1-hexadecanoyl-sn-glycerol 3-phosphate O-acyltransferase (n-C16:0) (EC 2.3.1.51), encoded by Bacillus_thuringiensis_HD571__.RAST.CDS.3376 or Bacillus_thuringiensis_HD571__.RAST.CDS.5328.
- 1-hexadecanoyl-sn-glycerol 3-phosphate + H2O → Glycerol 3-phosphate + H+ + Hexadecanoate (n-C16:0) in the cytosol. Lysophospholipase L1 (2-acylglycerophosphotidate, n-C16:0) (EC 3.1.1.5), encoded by Bacillus_thuringiensis_HD571__.RAST.CDS.4935 or Bacillus_thuringiensis_HD571__.RAST.CDS.2450.
- Glycerol 3-phosphate + cis-hexadec-9-enoyl-[acyl-carrier protein] (n-C16:1) → 1-hexadec-9-enoyl-sn-glycerol 3-phosphate + acyl carrier protein in the cytosol. glycerol-3-phosphate acyltransferase (C16:1) (EC 2.3.1.15), encoded by Bacillus_thuringiensis_HD571__.RAST.CDS.1515 and Bacillus_thuringiensis_HD571__.RAST.CDS.1261.
- 1-hexadec-9-enoyl-sn-glycerol 3-phosphate + cis-hexadec-9-enoyl-[acyl-carrier protein] (n-C16:1) → acyl carrier protein + 1,2-dihexadec-9-enoyl-sn-glycerol 3-phosphate in the cytosol. 1-hexadec-7-enoyl-sn-glycerol 3-phosphate O-acyltransferase (n-C16:1) (EC 2.3.1.51), encoded by Bacillus_thuringiensis_HD571__.RAST.CDS.5328 or Bacillus_thuringiensis_HD571__.RAST.CDS.3376.
- CTP + H+ + 1,2-dihexadec-9-enoyl-sn-glycerol 3-phosphate → CDP-1,2-dihexadec-9-enoylglycerol + Diphosphate in the cytosol. CDP-diacylglycerol synthetase (n-C16:1) (EC 2.7.7.41), encoded by Bacillus_thuringiensis_HD571__.RAST.CDS.1484.
- CDP-1,2-dihexadec-9-enoylglycerol + Glycerol 3-phosphate → CMP + H+ + Phosphatidylglycerophosphate (dihexadec-9-enoyl, n-C16:1) in the cytosol. Phosphatidylglycerol synthase (n-C16:1) (EC 2.7.8.5), encoded by Bacillus_thuringiensis_HD571__.RAST.CDS.1442.
- H2O + Phosphatidylglycerophosphate (dihexadec-9-enoyl, n-C16:1) → Phosphatidylglycerol (dihexadec-9-enoyl, n-C16:1) + phosphate in the cytosol. phosphatidylglycerol phosphate phosphatase (n-C16:1) (EC 3.1.3.27), encoded by Bacillus_thuringiensis_HD571__.RAST.CDS.4426 or Bacillus_thuringiensis_HD571__.RAST.CDS.5393 or Bacillus_thuringiensis_HD571__.RAST.CDS.2452.
- CDP-1,2-dihexadec-9-enoylglycerol + L-serine → CMP + H+ + phosphatidylserine (dihexadec-9-enoyl, n-C16:1) in the cytosol. Phosphatidylserine syntase (n-C16:1) (EC 2.7.8.8), encoded by Bacillus_thuringiensis_HD571__.RAST.CDS.4076 or Bacillus_thuringiensis_HD571__.RAST.CDS.4553.
- H+ + phosphatidylserine (dihexadec-9-enoyl, n-C16:1) → CO2 + phosphatidylethanolamine (dihexadec-9enoyl, n-C16:1) in the cytosol. Phosphatidylserine decarboxylase (n-C16:1) (EC 4.1.1.65), encoded by Bacillus_thuringiensis_HD571__.RAST.CDS.2005.
- 1-hexadec-9-enoyl-sn-glycerol 3-phosphate + H2O → Glycerol 3-phosphate + H+ + Hexadecenoate (n-C16:1) in the cytosol. Lysophospholipase L1 (2-acylglycerophosphotidate, n-C16:1) (EC 3.1.1.5), encoded by Bacillus_thuringiensis_HD571__.RAST.CDS.4935 or Bacillus_thuringiensis_HD571__.RAST.CDS.2450.
- Glycerol 3-phosphate + Octadecanoyl-ACP (n-C18:0ACP) → 1-octadecanoyl-sn-glycerol 3-phosphate + acyl carrier protein in the cytosol. glycerol-3-phosphate acyltransferase (C18:0) (EC 2.3.1.15), encoded by Bacillus_thuringiensis_HD571__.RAST.CDS.1515 and Bacillus_thuringiensis_HD571__.RAST.CDS.1261.
- 1-octadecanoyl-sn-glycerol 3-phosphate + Stearoyl-CoA (n-C18:0CoA) → CoA + 1,2-dioctadecanoyl-sn-glycerol 3-phosphate in the cytosol. stearoyl-1-acylglycerol-3-phosphate O-acyltransferase (EC 2.3.1.51), encoded by Bacillus_thuringiensis_HD571__.RAST.CDS.5328 or Bacillus_thuringiensis_HD571__.RAST.CDS.3376.
- CTP + H+ + 1,2-dioctadecanoyl-sn-glycerol 3-phosphate → CDP-1,2-dioctadecanoylglycerol + Diphosphate in the cytosol. CDP-diacylglycerol synthetase (n-C18:0) (EC 2.7.7.41), encoded by Bacillus_thuringiensis_HD571__.RAST.CDS.1484.
- CDP-1,2-dioctadecanoylglycerol + Glycerol 3-phosphate → CMP + H+ + Phosphatidylglycerophosphate (dioctadecanoyl, n-C18:0) in the cytosol. Phosphatidylglycerol synthase (n-C18:0) (EC 2.7.8.5), encoded by Bacillus_thuringiensis_HD571__.RAST.CDS.1442.
- H2O + Phosphatidylglycerophosphate (dioctadecanoyl, n-C18:0) → Phosphatidylglycerol (dioctadecanoyl, n-C18:0) + phosphate in the cytosol. phosphatidylglycerol phosphate phosphatase (n-C18:0) (EC 3.1.3.27), encoded by Bacillus_thuringiensis_HD571__.RAST.CDS.2452 or Bacillus_thuringiensis_HD571__.RAST.CDS.5393 or Bacillus_thuringiensis_HD571__.RAST.CDS.4426.
- CDP-1,2-dioctadecanoylglycerol + L-serine → CMP + H+ + phosphatidylserine (dioctadecanoyl, n-C18:0) in the cytosol. Phosphatidylserine syntase (n-C18:0) (EC 2.7.8.8), encoded by Bacillus_thuringiensis_HD571__.RAST.CDS.4553 or Bacillus_thuringiensis_HD571__.RAST.CDS.4076.
- H+ + phosphatidylserine (dioctadecanoyl, n-C18:0) → CO2 + phosphatidylethanolamine (dioctadecanoyl, n-C18:0) in the cytosol. Phosphatidylserine decarboxylase (n-C18:0) (EC 4.1.1.65), encoded by Bacillus_thuringiensis_HD571__.RAST.CDS.2005.
- 1-octadecanoyl-sn-glycerol 3-phosphate + Octadecanoyl-ACP (n-C18:0ACP) → acyl carrier protein + 1,2-dioctadecanoyl-sn-glycerol 3-phosphate in the cytosol. 1-octadecanoyl-sn-glycerol 3-phosphate O-acyltransferase (n-C18:0) (EC 2.3.1.51), encoded by Bacillus_thuringiensis_HD571__.RAST.CDS.3376 or Bacillus_thuringiensis_HD571__.RAST.CDS.5328.
- 1-octadecanoyl-sn-glycerol 3-phosphate + H2O → Glycerol 3-phosphate + H+ + octadecanoate (n-C18:0) in the cytosol. Lysophospholipase L1 (2-acylglycerophosphotidate, n-C18:0) (EC 3.1.1.5), encoded by Bacillus_thuringiensis_HD571__.RAST.CDS.4935 or Bacillus_thuringiensis_HD571__.RAST.CDS.2450.
- Glycerol 3-phosphate + cis-octadec-11-enoyl-[acyl-carrier protein] (n-C18:1) → 1-octadec-11-enoyl-sn-glycerol 3-phosphate + acyl carrier protein in the cytosol. glycerol-3-phosphate acyltransferase (C18:1) (EC 2.3.1.15), encoded by Bacillus_thuringiensis_HD571__.RAST.CDS.1261 and Bacillus_thuringiensis_HD571__.RAST.CDS.1515.
- 1-octadec-11-enoyl-sn-glycerol 3-phosphate + cis-octadec-11-enoyl-[acyl-carrier protein] (n-C18:1) → acyl carrier protein + 1,2-dioctadec-11-enoyl-sn-glycerol 3-phosphate in the cytosol. 1-octadec-7-enoyl-sn-glycerol 3-phosphate O-acyltransferase (n-C18:1) (EC 2.3.1.51), encoded by Bacillus_thuringiensis_HD571__.RAST.CDS.5328 or Bacillus_thuringiensis_HD571__.RAST.CDS.3376.
- CTP + H+ + 1,2-dioctadec-11-enoyl-sn-glycerol 3-phosphate → CDP-1,2-dioctadec-11-enoylglycerol + Diphosphate in the cytosol. CDP-diacylglycerol synthetase (n-C18:1) (EC 2.7.7.41), encoded by Bacillus_thuringiensis_HD571__.RAST.CDS.1484.
- CDP-1,2-dioctadec-11-enoylglycerol + Glycerol 3-phosphate → CMP + H+ + Phosphatidylglycerophosphate (dioctadec-11-enoyl, n-C18:1) in the cytosol. Phosphatidylglycerol synthase (n-C18:1) (EC 2.7.8.5), encoded by Bacillus_thuringiensis_HD571__.RAST.CDS.1442.
- H2O + Phosphatidylglycerophosphate (dioctadec-11-enoyl, n-C18:1) → Phosphatidylglycerol (dioctadec-11-enoyl, n-C18:1) + phosphate in the cytosol. phosphatidylglycerol phosphate phosphatase (n-C18:1) (EC 3.1.3.27), encoded by Bacillus_thuringiensis_HD571__.RAST.CDS.5393 or Bacillus_thuringiensis_HD571__.RAST.CDS.2452 or Bacillus_thuringiensis_HD571__.RAST.CDS.4426.
- CDP-1,2-dioctadec-11-enoylglycerol + L-serine → CMP + H+ + phosphatidylserine (dioctadec-11-enoyl, n-C18:1) in the cytosol. Phosphatidylserine syntase (n-C18:1) (EC 2.7.8.8), encoded by Bacillus_thuringiensis_HD571__.RAST.CDS.4553 or Bacillus_thuringiensis_HD571__.RAST.CDS.4076.
- H+ + phosphatidylserine (dioctadec-11-enoyl, n-C18:1) → CO2 + phosphatidylethanolamine (dioctadec-11-enoyl, n-C18:1) in the cytosol. Phosphatidylserine decarboxylase (n-C18:1) (EC 4.1.1.65), encoded by Bacillus_thuringiensis_HD571__.RAST.CDS.2005.
- 1-octadec-11-enoyl-sn-glycerol 3-phosphate + H2O → Glycerol 3-phosphate + H+ + octadecenoate (n-C18:1) in the cytosol. Lysophospholipase L1 (2-acylglycerophosphotidate, n-C18:1) (EC 3.1.1.5), encoded by Bacillus_thuringiensis_HD571__.RAST.CDS.2450 or Bacillus_thuringiensis_HD571__.RAST.CDS.4935.
- fa4coa,Anteiso-C15:0 CoA Anteisopentadecanoyl-CoA + Glycerol 3-phosphate + H+ → 1-anteisopentadecanoyl-sn-glycerol 3-phosphate (12-methyl-tetradecanoyl, anteiso-C15) + CoA in the cytosol. anteisopentadecanoyl-glycerol-3-phosphate O-acyltransferase (EC 2.3.1.15), encoded by Bacillus_thuringiensis_HD571__.RAST.CDS.1261 and Bacillus_thuringiensis_HD571__.RAST.CDS.1515.
- 1-anteisopentadecanoyl-sn-glycerol 3-phosphate (12-methyl-tetradecanoyl, anteiso-C15) + fa4coa,Anteiso-C15:0 CoA Anteisopentadecanoyl-CoA → CoA + H+ + 1,2-dianteisopentadecanoyl-sn-glycerol 3-phosphate (12-methyl-tetradecanoyl, anteiso-C15) in the cytosol. anteisopentadecanoyl-1-acylglycerol-3-phosphate O-acyltransferase (EC 2.3.1.51), encoded by Bacillus_thuringiensis_HD571__.RAST.CDS.5328 or Bacillus_thuringiensis_HD571__.RAST.CDS.3376.
- CTP + H+ + 1,2-dianteisopentadecanoyl-sn-glycerol 3-phosphate (12-methyl-tetradecanoyl, anteiso-C15) → CDP-1,2-dianteisopentadecanoylglycerol (12-methyl-tetradecanoyl, anteiso-C15) + Diphosphate in the cytosol. anteisopentadecanoyl-phosphatidate cytidylyltransferase (EC 2.7.7.41), encoded by Bacillus_thuringiensis_HD571__.RAST.CDS.1484.
- CDP-1,2-dianteisopentadecanoylglycerol (12-methyl-tetradecanoyl, anteiso-C15) + Glycerol 3-phosphate → CMP + H+ + Phosphatidylglycerophosphate (12-methyl-tetradecanoyl, anteiso-C15) in the cytosol. anteisopentadecanoyl-CDPdiacylglycerolsn-glycerol-3-phosphate 3-phosphatidyltransferase (EC 2.7.8.5), encoded by Bacillus_thuringiensis_HD571__.RAST.CDS.1442.
- H2O + Phosphatidylglycerophosphate (12-methyl-tetradecanoyl, anteiso-C15) → Phosphatidylglycerol (12-methyl-tetradecanoyl, anteiso-C15) + phosphate in the cytosol. anteisopentadecanoyl-Phosphatidylglycerophosphate phosphohydrolase (EC 3.1.3.27), encoded by Bacillus_thuringiensis_HD571__.RAST.CDS.4426 or Bacillus_thuringiensis_HD571__.RAST.CDS.5393 or Bacillus_thuringiensis_HD571__.RAST.CDS.2452.
- CDP-1,2-dianteisopentadecanoylglycerol (12-methyl-tetradecanoyl, anteiso-C15) + L-serine → CMP + H+ + Phosphatidylserine (12-methyl-tetradecanoyl, anteiso-C15) in the cytosol. anteisopentadecanoyl-CDPdiacylglycerol-serine O-phosphatidyltransferase (EC 2.7.8.8), encoded by Bacillus_thuringiensis_HD571__.RAST.CDS.4553 or Bacillus_thuringiensis_HD571__.RAST.CDS.4076.
- H+ + Phosphatidylserine (12-methyl-tetradecanoyl, anteiso-C15) → CO2 + Phosphatidylethanolamine (12-methyl-tetradecanoyl, anteiso-C15) in the cytosol. anteisopentadecanoyl-phosphatidylserine decarboxylase (EC 4.1.1.65), encoded by Bacillus_thuringiensis_HD571__.RAST.CDS.2005.
- fa12coa,Anteiso-C17:0 CoA Anteisoheptadecanoyl-CoA + Glycerol 3-phosphate → 1-anteisoheptadecanoyl-sn-glycerol 3-phosphate (14-methyl-hexadecanoyl, anteiso-C17) + CoA in the cytosol. anteisoheptadecanoyl-glycerol-3-phosphate O-acyltransferase (EC 2.3.1.15), encoded by Bacillus_thuringiensis_HD571__.RAST.CDS.1261 and Bacillus_thuringiensis_HD571__.RAST.CDS.1515.
- 1-anteisoheptadecanoyl-sn-glycerol 3-phosphate (14-methyl-hexadecanoyl, anteiso-C17) + fa12coa,Anteiso-C17:0 CoA Anteisoheptadecanoyl-CoA → CoA + 1,2-dianteisoheptadecanoyl-sn-glycerol 3-phosphate (14-methyl-hexadecanoyl, anteiso-C17) in the cytosol. anteisoheptadecanoyl-1-acylglycerol-3-phosphate O-acyltransferase (EC 2.3.1.51), encoded by Bacillus_thuringiensis_HD571__.RAST.CDS.3376 or Bacillus_thuringiensis_HD571__.RAST.CDS.5328.
- CTP + H+ + 1,2-dianteisoheptadecanoyl-sn-glycerol 3-phosphate (14-methyl-hexadecanoyl, anteiso-C17) → CDP-1,2-dianteisoheptadecanoylglycerol (14-methyl-hexadecanoyl, anteiso-C17) + Diphosphate in the cytosol. anteisoheptadecanoyl-phosphatidate cytidylyltransferase (EC 2.7.7.41), encoded by Bacillus_thuringiensis_HD571__.RAST.CDS.1484.
- CDP-1,2-dianteisoheptadecanoylglycerol (14-methyl-hexadecanoyl, anteiso-C17) + Glycerol 3-phosphate → CMP + H+ + Phosphatidylglycerophosphate (14-methyl-hexadecanoyl, anteiso-C17) in the cytosol. anteisoheptadecanoyl-CDPdiacylglycerolsn-glycerol-3-phosphate 3-phosphatidyltransferase (EC 2.7.8.5), encoded by Bacillus_thuringiensis_HD571__.RAST.CDS.1442.
- H2O + Phosphatidylglycerophosphate (14-methyl-hexadecanoyl, anteiso-C17) → Phosphatidylglycerol (14-methyl-hexadecanoyl, anteiso-C17) + phosphate in the cytosol. anteisoheptadecanoyl-Phosphatidylglycerophosphate phosphohydrolase (EC 3.1.3.27), encoded by Bacillus_thuringiensis_HD571__.RAST.CDS.4426 or Bacillus_thuringiensis_HD571__.RAST.CDS.2452 or Bacillus_thuringiensis_HD571__.RAST.CDS.5393.
- CDP-1,2-dianteisoheptadecanoylglycerol (14-methyl-hexadecanoyl, anteiso-C17) + L-serine → CMP + H+ + Phosphatidylserine (14-methyl-hexadecanoyl, anteiso-C17) in the cytosol. anteisoheptadecanoyl-CDPdiacylglycerol-serine O-phosphatidyltransferase (EC 2.7.8.8), encoded by Bacillus_thuringiensis_HD571__.RAST.CDS.4076 or Bacillus_thuringiensis_HD571__.RAST.CDS.4553.